One subsystem of YL32 (AGStecher/OMM12-Resource), a genome-scale metabolic model of Enterocloster clostridioformis: 30 reactions and 4 genes.

- 2 H2O2 => 2 H2O + O2 in the cytosol. hydrogen-peroxide:hydrogen-peroxide oxidoreductase (EC 1.11.1.6, 1.11.1.21), encoded by QQQ98788_1 or QQR02522_1 or QQR03022_1.
- H2O + NADP + 2,5-Dioxopentanoate <=> 2 H+ + 2-Oxoglutarate + NADPH in the cytosol. 2,5-dioxopentanoate:NADP+ 5-oxidoreductase (EC 1.2.1.3, 1.1.1.70), encoded by QQR03842_1.
- H2O2 + Methanol => 2 H2O + Formaldehyde in the cytosol. methanol:hydrogen-peroxide oxidoreductase (EC 1.11.1.6, 1.11.1.21), encoded by QQQ98788_1 or QQR02522_1 or QQR03022_1.
- H2O + NAD + Acetaldehyde => 2 H+ + NADH + Acetate in the cytosol. Acetaldehyde:NAD+ oxidoreductase (EC 1.2.1.3, 1.1.1.70), encoded by QQR03842_1.
- ATP + CoA + Acetate => PPi + H+ + AMP + Acetyl-CoA in the cytosol. Acetate:CoA ligase (AMP-forming) (EC 6.2.1.1), no gene assigned.
- ATP + Acetate => PPi + Acetyl adenylate in the cytosol. ATP:acetate adenylyltransferase (EC 6.2.1.1), no gene assigned.
- CoA + Acetyl adenylate => H+ + AMP + Acetyl-CoA in the cytosol. acetyl adenylate:CoA acetyltransferase (EC 6.2.1.1), no gene assigned.
- 2 H+ + NADH + beta-Alanine <=> H2O + NAD + 3-Aminopropanal in the cytosol. 3-aminopropanal:NAD+ oxidoreductase (EC 1.2.1.3, 1.1.1.70), encoded by QQR03842_1.
- H2O + NAD + D-Glyceraldehyde => 2 H+ + NADH + Glycerate in the cytosol. D-Glyceraldehyde:NAD+ oxidoreductase (EC 1.2.1.3, 1.1.1.70), encoded by QQR03842_1.
- H2O + NADP + 4-Aminobutanal => 2 H+ + NADPH + GABA in the cytosol. 4-Aminobutyraldehyde:NAD+ oxidoreductase (EC 1.2.1.3, 1.1.1.70), encoded by QQR03842_1.
- H2O + NAD + 4-Aminobutanal => 2 H+ + NADH + GABA in the cytosol. 4-aminobutanal:NAD+ 1-oxidoreductase (EC 1.2.1.3, 1.1.1.70), encoded by QQR03842_1.
- H2O + NAD + Indoleacetaldehyde <=> 2 H+ + NADH + Indoleacetate in the cytosol. Indole-3-acetaldehyde:NAD+ oxidoreductase (EC 1.2.1.3, 1.1.1.70), encoded by QQR03842_1.
- H2O + NAD + 2-Propyn-1-al <=> 2 H+ + NADH + Propynoate in the cytosol. 2-Propyn-1-al:NAD+ oxidoreductase (EC 1.2.1.3, 1.1.1.70), encoded by QQR03842_1.
- 2 H2O + NAD + Glucurone => 3 H+ + NADH + D-Glucarate in the cytosol. D-Glucuronolactone:NAD+ oxidoreductase (EC 1.2.1.3, 1.1.1.70), encoded by QQR03842_1.
- H2O + NAD + 4-Trimethylammoniobutanal <=> 2 H+ + NADH + gamma-butyrobetaine in the cytosol. 4-Trimethylammoniobutanal:NAD+ 1-oxidoreductase (EC 1.2.1.3, 1.1.1.70), encoded by QQR03842_1.
- H2O + NAD + Protocatechuatealdehyde <=> 2 H+ + NADH + Homoprotocatechuate in the cytosol. 3,4-Dihydroxyphenylacetaldehyde:NAD+ oxidoreductase (EC 1.2.1.3, 1.1.1.70), encoded by QQR03842_1.
- H2O + NAD + 3-Oxo-2-methylpropanoate <=> 2 H+ + NADH + Methylmalonate in the cytosol. (S)-Methylmalonate semialdehyde:NAD+ oxidoreductase (EC 1.2.1.3, 1.1.1.70), encoded by QQR03842_1.
- H2O + NAD + Imidazole acetaldehyde <=> 2 H+ + NADH + 4-Imidazoleacetate in the cytosol. Imidazole acetaldehyde:NAD+ oxidoreductase (EC 1.2.1.3, 1.1.1.70), encoded by QQR03842_1.
- H2O + NAD + 3alpha,7alpha-Dihydroxy-5beta-cholestan-26-al <=> 2 H+ + NADH + 3alpha,7alpha-Dihydroxy-5beta-cholestanate in the cytosol. 3alpha,7alpha-Dihydroxy-5beta-cholestan-26-al:NAD+ oxidoreductase (EC 1.2.1.3, 1.1.1.70), encoded by QQR03842_1.
- H2O + NAD + 3,4-Dihydroxymandelaldehyde <=> 2 H+ + NADH + Dihydroxymandelic acid in the cytosol. 3,4-Dihydroxymandelaldehyde:NAD+ oxidoreductase (EC 1.2.1.3, 1.1.1.70), encoded by QQR03842_1.
- H2O + NAD + 3-Methoxy-4-hydroxyphenylglycolaldehyde <=> 2 H+ + NADH + Vanillylmandelic acid in the cytosol. 3-Methoxy-4-hydroxyphenylglycolaldehyde:NAD+ oxidoreductase (EC 1.2.1.3, 1.1.1.70), encoded by QQR03842_1.
- H2O + NAD + 5-Hydroxyindoleacetaldehyde <=> 2 H+ + NADH + 5-Hydroxyindoleacetate in the cytosol. 5-Hydroxyindoleacetaldehyde:NAD+ oxidoreductase (EC 1.2.1.3, 1.1.1.70), encoded by QQR03842_1.
- H2O + NAD + N4-Acetylaminobutanal <=> 2 H+ + NADH + 4-Acetamidobutanoate in the cytosol. N4-Acetylaminobutanal:NAD+ oxidoreductase (EC 1.2.1.3, 1.1.1.70), encoded by QQR03842_1.
- H2O + NAD + 2-Chloroethanal <=> 2 H+ + NADH + Chloroacetic acid in the cytosol. Chloroacetaldehyde:NAD+ oxidoreductase (EC 1.2.1.3, 1.1.1.70), encoded by QQR03842_1.
- H2O + NAD + Perillaldehyde <=> 2 H+ + NADH + Perillic acid in the cytosol. Aldehyde:NAD+ oxidoreductase (EC 1.2.1.3, 1.1.1.70), encoded by QQR03842_1.
- H2O + NAD + octanal <=> 2 H+ + NADH + octanoate in the cytosol. 1-octanal dehydrogenase (NAD+) (EC 1.2.1.3, 1.1.1.70), encoded by QQR03842_1.
- H2O + NAD + 1-Octanal <=> 2 H+ + NADH + octanoate in the cytosol. fatty aldehyde dehydrogenase (EC 1.2.1.3, 1.1.1.70), encoded by QQR03842_1.
- 4 O2 + 2 3-Hydroxyanthranilate => 2 H+ + 2 H2O2 + 2 O2- + Cinnavalininate in the cytosol. Hydorogen-peroxide:hydrogen-peroxide oxidoreductase (EC 1.11.1.6, 1.11.1.21), encoded by QQQ98788_1 or QQR02522_1 or QQR03022_1.
- H2O + NAD + 3-Butyn-1-al <=> 2 H+ + NADH + 3-Butynoate in the cytosol. 3-Butyn-1-al:NAD+ oxidoreductase (EC 1.2.1.3, 1.1.1.70), encoded by QQR03842_1.
- H2O + NAD + 2-Oxopropanal => 2 H+ + Pyruvate + NADH in the cytosol. ALDEHYDE DEHYDROGENASE (EC 1.2.1.3, 1.1.1.70), encoded by QQR03842_1.

Subsystem: ethanol degradation IV